A KEGG organism pathway
Organism: Akkermansia biwaensis (Prokaryotes > Bacteria > Verrucomicrobiota > Akkermansia)
Derived from the reference map by orthology, which does not show that the pathway is active here.

Reactions:
L-Aspartate => 4-Phospho-L-aspartate. ATP + L-Aspartate <=> ADP + 4-Phospho-L-aspartate (R00480, EC 2.7.2.4). Catalysed by aspartate kinase: Abiwalacus_22880.
Sulfate => Adenylyl sulfate. ATP + Sulfate <=> Diphosphate + Adenylyl sulfate (R00529, EC 2.7.7.4). Catalysed by sulfate adenylyltransferase subunit 2: cysD (Abiwalacus_11640).
Pyruvate + L-Aspartate 4-semialdehyde => (2S,4S)-4-Hydroxy-2,3,4,5-tetrahydrodipicolinate. L-Aspartate 4-semialdehyde + Pyruvate <=> (2S,4S)-4-Hydroxy-2,3,4,5-tetrahydrodipicolinate + H2O (R10147, EC 4.3.3.7). Catalysed by 4-hydroxy-tetrahydrodipicolinate synthase: dapA (Abiwalacus_16370).
(2S,4S)-4-Hydroxy-2,3,4,5-tetrahydrodipicolinate => 2,3,4,5-Tetrahydrodipicolinate. 2,3,4,5-Tetrahydrodipicolinate + NAD+ + H2O <=> (2S,4S)-4-Hydroxy-2,3,4,5-tetrahydrodipicolinate + NADH + H+ (R04198, EC 1.17.1.8). Catalysed by 4-hydroxy-tetrahydrodipicolinate reductase: dapB (Abiwalacus_16380).
(2S,4S)-4-Hydroxy-2,3,4,5-tetrahydrodipicolinate => 2,3,4,5-Tetrahydrodipicolinate. 2,3,4,5-Tetrahydrodipicolinate + NADP+ + H2O <=> (2S,4S)-4-Hydroxy-2,3,4,5-tetrahydrodipicolinate + NADPH + H+ (R04199, EC 1.17.1.8). Catalysed by 4-hydroxy-tetrahydrodipicolinate reductase: dapB.

Other genes on the map:
asd (Abiwalacus_04800): aspartate-semialdehyde dehydrogenase [K00133; EC 1.2.1.11]

The pathway described above: Monobactam biosynthesis - Akkermansia biwaensis
KEGG pathway abiw00261
Class: Metabolism > Biosynthesis of other secondary metabolites

Monobactams are beta-lactam antibiotics containing a monocyclic beta-lactam nucleus, which is structurally different from penicillin and cephalosporin core structures with another fused ring. This diagram shows biosynthesis of nocardicin A, a naturally occurring monobactam, via the pentapeptide formed by condensation of L-4-hydroxyphenylglycine (L-pHPG), L-arginine and L-serine. Other naturally occurring monobactams are also shown but the biosynthetic pathway is not yet fully characterized. Sulfazecin and other 3-aminomonobactamic acid derivatives are derived from serine or threonine, and tabtoxinine-beta-lactam is a phytotoxin. Aztreonam, a synthetic monobactam originally isolated as SQ 26,180 from Chromobacterium violaceum, is the first clinically used monobactam.
